7-cyano-7-deazaguanine biosynthesis in Psychrobacter arcticus 273-4

Class: Purine metabolism. Proteins placed by automatic annotation (unreviewed entries).

Member: 6-carboxytetrahydropterin synthase (EC 4.1.2.50). Genes: Psyc_0917 (Q4FT88)
  7,8-dihydroneopterin 3'-triphosphate + H2O = 6-carboxy-5,6,7,8-tetrahydropterin + triphosphate + acetaldehyde + 2 H(+) [RHEA:27966]
Member: 7-carboxy-7-deazaguanine synthase (EC 4.3.99.3). Genes: queE (Psyc_0736, Q4FTR8)
  6-carboxy-5,6,7,8-tetrahydropterin + H(+) = 7-carboxy-7-carbaguanine + NH4(+) [RHEA:27974]
